Organism: Verticillium nonalfalfae. Proteins placed by automatic annotation (unreviewed entries).

Member: galactokinase (EC 2.7.1.6). Genes: GAL1 (D7B24_004190, A0A3M9YF79)
  alpha-D-galactose + ATP = alpha-D-galactose 1-phosphate + ADP + H(+) [RHEA:13553]
Member: UDP-glucose--hexose-1-phosphate uridylyltransferase (EC 2.7.7.12). Genes: GAL7 (D7B24_002300, A0A3M9XY01)
  alpha-D-galactose 1-phosphate + UDP-alpha-D-glucose = alpha-D-glucose 1-phosphate + UDP-alpha-D-galactose [RHEA:13989]

Pathway: galactose metabolism (carbohydrate metabolism) in Verticillium nonalfalfae.
